Receptor: BCR
Organism: Callithrix jacchus

Ligands in cell-cell communication lists:
1. LGALS9: listed by ConnectomeDB2025; inferred from the human pair; PMID 30120235